# Leifsonia sp. NPDC080035

Carbohydrate-active enzymes of this genome, by CAZy family (locus or protein name [GenBank protein]).
Taxonomy ID: 3143936
Lineage: cellular organisms; Bacteria; Bacillati; Actinomycetota; Actinomycetes; Micrococcales; Microbacteriaceae; Leifsonia; unclassified Leifsonia
Glycoside Hydrolases (GH) in 76 proteins; GlycosylTransferases (GT) in 46 proteins; Polysaccharide Lyases (PL) in 4 proteins; Carbohydrate Esterases (CE) in 5 proteins; Carbohydrate-Binding Modules (CBM) in 13 proteins

GH1
  AAME72_11485 [XBM46713.1]
  AAME72_10295 [XBM46484.1]
  AAME72_08585 [XBM49912.1]
  AAME72_13005 [XBM46998.1]
GH2
  AAME72_09425 [XBM50075.1]
  AAME72_18445 [XBM48022.1]
  AAME72_10305 [XBM46486.1]
  AAME72_04430 [XBM49107.1]
  AAME72_13010 [XBM46999.1]
GH3
  AAME72_04540 [XBM49129.1]
  AAME72_16515 [XBM47656.1]
  AAME72_02105 (NagZ) [XBM48659.1]
  AAME72_08460 [XBM49888.1]
  AAME72_05705 [XBM49356.1]
  AAME72_06640 [XBM49535.1]
  AAME72_05540 [XBM49325.1]
  AAME72_08385 [XBM49873.1]
GH4
  AAME72_08835 [XBM49960.1]
  AAME72_11635 [XBM46740.1]
  AAME72_13680 [XBM47129.1]
GH5
  AAME72_19670 [XBM48258.1]
  AAME72_09070 [XBM50004.1]
GH13
  AAME72_17645 (TreS) [XBM47872.1]
  AAME72_16495 [XBM50255.1]
  AAME72_15890 [XBM50246.1]
  AAME72_10125 [XBM46453.1]
  AAME72_08770 [XBM49947.1]
  AAME72_09665 (TreY) [XBM50121.1]
  AAME72_09900 [XBM50164.1]
  AAME72_04180 (TreS) [XBM49058.1]
GH15
  AAME72_03050 [XBM48844.1]
  AAME72_06210 [XBM49452.1]
  AAME72_13185 [XBM47033.1]
  AAME72_15125 [XBM47403.1]
GH18+CBM5+CBM5
  AAME72_12930 [XBM46984.1]
GH20
  AAME72_02005 [XBM48641.1]
GH25
  AAME72_05300 [XBM49277.1]
  AAME72_16265 [XBM47612.1]
GH26
  AAME72_05400 [XBM49297.1]
GH29
  AAME72_09365 [XBM50063.1]
GH31
  AAME72_06205 [XBM49451.1]
  AAME72_11385 (YicI) [XBM46693.1]
GH35
  AAME72_01660 [XBM48575.1]
GH36
  AAME72_09325 [XBM50055.1]
  AAME72_09500 [XBM50089.1]
  AAME72_11430 [XBM46702.1]
GH38
  AAME72_06575 [XBM49523.1]
  AAME72_07560 [XBM49713.1]
GH42
  AAME72_06740 [XBM49554.1]
GH51
  AAME72_11460 [XBM46708.1]
  AAME72_11490 [XBM46714.1]
GH54+CBM13+CBM13
  AAME72_13020 [XBM47001.1]
GH63
  AAME72_06715 [XBM49549.1]
GH78
  AAME72_08470 [XBM49890.1]
  AAME72_08475 [XBM49891.1]
GH91
  AAME72_03605 [XBM48953.1]
  AAME72_03610 [XBM48954.1]
GH93+CBM13
  AAME72_09400 [XBM50070.1]
GH110
  AAME72_09295 (fragment) [XBM50049.1]
GH114
  AAME72_16830 [XBM47716.1]
GH130
  AAME72_15075 [XBM50239.1]
  AAME72_03575 [XBM48947.1]
  AAME72_15080 [XBM47394.1]
GH154
  AAME72_10795 [XBM46583.1]
GH171
  AAME72_13060 [XBM47009.1]
GH176
  AAME72_04820 [XBM49184.1]
GHnc
  AAME72_06595 [XBM49527.1]
  AAME72_10155 [XBM46457.1]
  AAME72_03645 [XBM48959.1]
  AAME72_03620 (fragment) [XBM48956.1]
GT1
  AAME72_15480 [XBM47470.1]
GT2
  AAME72_05210 [XBM50302.1]
  AAME72_03770 [XBM48981.1]
  AAME72_12275 [XBM46858.1]
  AAME72_08055 [XBM49811.1]
  AAME72_14310 [XBM47249.1]
  AAME72_05405 [XBM49298.1]
  AAME72_14650 [XBM47314.1]
  AAME72_12270 [XBM46857.1]
  AAME72_16855 [XBM47721.1]
  AAME72_12925 [XBM46983.1]
  AAME72_12255 [XBM46854.1]
  AAME72_14745 (MftF) [XBM47332.1]
  AAME72_12190 [XBM50222.1]
GT2+GTnc
  AAME72_12200 [XBM46843.1]
GT4
  AAME72_17670 (GlgA) [XBM47877.1]
  AAME72_04095 [XBM49042.1]
  AAME72_11970 [XBM46802.1]
  AAME72_17045 [XBM47757.1]
  AAME72_17635 [XBM47870.1]
  AAME72_04270 [XBM49076.1]
  AAME72_06480 [XBM49504.1]
  AAME72_04135 (fragment) [XBM50299.1]
  AAME72_12235 [XBM46850.1]
  AAME72_09455 [XBM50081.1]
  AAME72_04125 [XBM49048.1]
  AAME72_04245 [XBM49071.1]
  AAME72_12210 [XBM46845.1]
  AAME72_00525 [XBM48357.1]
  AAME72_12140 [XBM46833.1]
GT20
  AAME72_15185 (OtsA) [XBM47414.1]
GT28
  AAME72_18910 [XBM48113.1]
GT35
  AAME72_15895 (GlgP) [XBM47547.1]
GT39
  AAME72_00575 [XBM48367.1]
GT51
  AAME72_11675 [XBM46747.1]
  AAME72_09915 [XBM50167.1]
  AAME72_13300 [XBM47055.1]
GT119
  AAME72_07355 [XBM49673.1]
  AAME72_18915 (FtsW) [XBM48114.1]
GTnc
  AAME72_03775 [XBM48982.1]
  AAME72_14660 [XBM47316.1]
  AAME72_00120 (fragment) [XBM48286.1]
  AAME72_03780 [XBM48983.1]
  AAME72_12315 [XBM46866.1]
  AAME72_12195 [XBM46842.1]
PL8
  AAME72_03380 [XBM48909.1]
PL8+CBMnc+CBM32+CBM32+CBM5+CBM5+CBM5
  AAME72_03570 [XBM48946.1]
PL33
  AAME72_10805 [XBM46585.1]
PLnc
  AAME72_04260 [XBM49074.1]
CE7
  AAME72_03350 [XBM48903.1]
  AAME72_11335 [XBM46683.1]
CE9
  AAME72_02090 (NagA) [XBM48656.1]
  AAME72_02055 (NagA) [XBM48649.1]
CE14
  AAME72_00250 (McA) [XBM50278.1]
CBM48+GH13
  AAME72_09655 (GlgX) [XBM50119.1]
  AAME72_15905 (GlgX) [XBM47549.1]
  AAME72_09660 (TreZ) [XBM50120.1]
  AAME72_15885 (GlgB) [XBM47546.1]
CBM50+CBM50+GH184
  AAME72_18975 [XBM48126.1]
CBM67+GH78
  AAME72_05955 [XBM49403.1]
CBM92
  AAME72_10160 [XBM46458.1]